Lipoic acid metabolism - Granulicella sp. WH15
KEGG pathway grw00785
Organism: Granulicella sp. WH15 (Prokaryotes > Bacteria > Acidobacteriota > Granulicella)
Genes are placed on KEGG's reference pathway by orthology. The organism may not use every step.
Class: Metabolism > Metabolism of cofactors and vitamins

Pyruvate oxidation, pyruvate => acetyl-CoA (module M00307, complete in this genome):
Step 1: Pyruvate + Thiamin diphosphate => 2-(alpha-Hydroxyethyl)thiamine diphosphate. Pyruvate + Thiamin diphosphate <=> 2-(alpha-Hydroxyethyl)thiamine diphosphate + CO2 (R00014, EC 1.2.4.1). Catalysed by pyruvate dehydrogenase E1 component: aceE (FTO74_06840).
Step 2: 2-(alpha-Hydroxyethyl)thiamine diphosphate + Enzyme N6-(lipoyl)lysine <=> [Dihydrolipoyllysine-residue acetyltransferase] S-acetyldihydrolipoyllysine + Thiamin diphosphate (R03270, EC 1.2.4.1). Catalysed by pyruvate dehydrogenase E1 component: aceE.
Step 3: [Dihydrolipoyllysine-residue acetyltransferase] S-acetyldihydrolipoyllysine => Acetyl-CoA + Enzyme N6-(dihydrolipoyl)lysine. Acetyl-CoA + Enzyme N6-(dihydrolipoyl)lysine <=> CoA + [Dihydrolipoyllysine-residue acetyltransferase] S-acetyldihydrolipoyllysine (R02569, EC 2.3.1.12). Catalysed by pyruvate dehydrogenase E2 component (dihydrolipoyllysine-residue acetyltransferase): FTO74_00065.
* Alternative to steps 1-3: Pyruvate => Acetyl-CoA. Pyruvate + CoA + NAD+ <=> Acetyl-CoA + CO2 + NADH + H+ (R00209, EC 1.2.1.104). Catalysed by pyruvate dehydrogenase E1 component: aceE; dihydrolipoyl dehydrogenase: lpdA (FTO74_00050); pyruvate dehydrogenase E2 component (dihydrolipoyllysine-residue acetyltransferase): FTO74_00065.
Step 4: Enzyme N6-(dihydrolipoyl)lysine <=> Enzyme N6-(lipoyl)lysine. Enzyme N6-(dihydrolipoyl)lysine + NAD+ <=> Enzyme N6-(lipoyl)lysine + NADH + H+ (R07618, EC 1.8.1.4). Catalysed by dihydrolipoyl dehydrogenase: lpdA.

Lipoic acid biosynthesis, plants and bacteria, octanoyl-ACP => dihydrolipoyl-E2/H (module M00881, complete in this genome):
Step 1: Octanoyl-[acp] => [Lipoyl-carrier protein E2]-N6-octanoyl-L-lysine. Octanoyl-[acp] + Lipoyl-carrier protein E2 <=> [Lipoyl-carrier protein E2]-N6-octanoyl-L-lysine + Acyl-carrier protein (R12427, EC 2.3.1.181). Catalysed by lipoyl(octanoyl) transferase: lipB (FTO74_00060).
Step 2: [Lipoyl-carrier protein E2]-N6-octanoyl-L-lysine => Enzyme N6-(dihydrolipoyl)lysine. [Lipoyl-carrier protein E2]-N6-octanoyl-L-lysine + [Fe-S] cluster scaffold protein carrying a [4Fe-4S]2+ cluster + 2 S-Adenosyl-L-methionine + 2 Reduced [2Fe-2S] ferredoxin + 8 H+ <=> Enzyme N6-(dihydrolipoyl)lysine + [Fe-S] cluster scaffold protein + 2 Hydrogen sulfide + 4 Fe2+ + 2 L-Methionine + 2 5'-Deoxyadenosine + 2 Oxidized [2Fe-2S] ferredoxin (R12423, EC 2.8.1.8). Catalysed by lipoyl synthase: lipA (FTO74_03065).
Step 3: From the substrate of step 1: Octanoyl-[acp] => [Glycine cleavage system H]-N6-octanoyl-L-lysine. Octanoyl-[acp] + Glycine cleavage system H <=> [Glycine cleavage system H]-N6-octanoyl-L-lysine + Acyl-carrier protein (R12428, EC 2.3.1.181). Catalysed by lipoyl(octanoyl) transferase: lipB.
Step 4: [Glycine cleavage system H]-N6-octanoyl-L-lysine => Dihydrolipoylprotein. [Glycine cleavage system H]-N6-octanoyl-L-lysine + [Fe-S] cluster scaffold protein carrying a [4Fe-4S]2+ cluster + 2 S-Adenosyl-L-methionine + 2 Reduced [2Fe-2S] ferredoxin + 8 H+ <=> Dihydrolipoylprotein + [Fe-S] cluster scaffold protein + 2 Hydrogen sulfide + 4 Fe2+ + 2 L-Methionine + 2 5'-Deoxyadenosine + 2 Oxidized [2Fe-2S] ferredoxin (R12424, EC 2.8.1.8). Catalysed by lipoyl synthase: lipA.

Glycine cleavage system (module M00621, complete in this genome):
Step 1: Glycine + Lipoylprotein <=> [Protein]-S8-aminomethyldihydrolipoyllysine + CO2 (R03425, EC 1.4.4.2). Catalysed by glycine cleavage system P protein (glycine dehydrogenase): gcvP (FTO74_16950).
Step 2: [Protein]-S8-aminomethyldihydrolipoyllysine + Tetrahydrofolate <=> Dihydrolipoylprotein + 5,10-Methylenetetrahydrofolate + Ammonia (R04125, EC 2.1.2.10). Catalysed by glycine cleavage system T protein (aminomethyltransferase): gcvT (FTO74_13015).
Step 3: Dihydrolipoylprotein <=> Lipoylprotein. Dihydrolipoylprotein + NAD+ <=> Lipoylprotein + NADH + H+ (R03815, EC 1.8.1.4). Catalysed by dihydrolipoyl dehydrogenase: lpdA.
Step 4: From the substrate of step 2: Glycine + Tetrahydrofolate => Ammonia + 5,10-Methylenetetrahydrofolate. Glycine + Tetrahydrofolate + NAD+ <=> 5,10-Methylenetetrahydrofolate + Ammonia + CO2 + NADH + H+ (R01221, EC 1.4.1.27). Catalysed by glycine cleavage system P protein (glycine dehydrogenase): gcvP; dihydrolipoyl dehydrogenase: lpdA; glycine cleavage system T protein (aminomethyltransferase): gcvT; glycine cleavage system H protein: gcvH (FTO74_13020).

Further reactions:
* 2-Oxoglutarate + Thiamin diphosphate => 3-Carboxy-1-hydroxypropyl-ThPP. 2-Oxoglutarate + Thiamin diphosphate <=> 3-Carboxy-1-hydroxypropyl-ThPP + CO2 (R00621, EC 1.2.4.2). Catalysed by 2-oxoglutarate dehydrogenase E1 component: FTO74_15575.
* 3-Carboxy-1-hydroxypropyl-ThPP + Enzyme N6-(lipoyl)lysine <=> [Dihydrolipoyllysine-residue succinyltransferase] S-succinyldihydrolipoyllysine + Thiamin diphosphate (R03316, EC 1.2.4.2). Catalysed by 2-oxoglutarate dehydrogenase E1 component: FTO74_15575.
* Links Thiamin diphosphate + 3-Methyl-2-oxobutanoic acid and 2-Methyl-1-hydroxypropyl-ThPP. 3-Methyl-2-oxobutanoic acid + Thiamin diphosphate <=> 2-Methyl-1-hydroxypropyl-ThPP + CO2 (R07599, EC 1.2.4.4). Catalysed by 2-oxoisovalerate dehydrogenase E1 component: FTO74_11325.
* Links 2-Methyl-1-hydroxypropyl-ThPP + Enzyme N6-(lipoyl)lysine and Thiamin diphosphate + [Dihydrolipoyllysine-residue (2-methylpropanoyl)transferase] S-(2-methylpropanoyl)dihydrolipoyllysine. 2-Methyl-1-hydroxypropyl-ThPP + Enzyme N6-(lipoyl)lysine <=> [Dihydrolipoyllysine-residue (2-methylpropanoyl)transferase] S-(2-methylpropanoyl)dihydrolipoyllysine + Thiamin diphosphate (R07600, EC 1.2.4.4). Catalysed by 2-oxoisovalerate dehydrogenase E1 component: FTO74_11325.
* Links Thiamin diphosphate + 4-Methyl-2-oxopentanoate and 3-Methyl-1-hydroxybutyl-ThPP. 4-Methyl-2-oxopentanoate + Thiamin diphosphate <=> 3-Methyl-1-hydroxybutyl-ThPP + CO2 (R07601, EC 1.2.4.4). Catalysed by 2-oxoisovalerate dehydrogenase E1 component: FTO74_11325.
* Links 3-Methyl-1-hydroxybutyl-ThPP + Enzyme N6-(lipoyl)lysine and Thiamin diphosphate + [Dihydrolipoyllysine-residue (2-methylpropanoyl)transferase] S-(3-methylbutanoyl)dihydrolipoyllysine. 3-Methyl-1-hydroxybutyl-ThPP + Enzyme N6-(lipoyl)lysine <=> [Dihydrolipoyllysine-residue (2-methylpropanoyl)transferase] S-(3-methylbutanoyl)dihydrolipoyllysine + Thiamin diphosphate (R07602, EC 1.2.4.4). Catalysed by 2-oxoisovalerate dehydrogenase E1 component: FTO74_11325.
* Links Thiamin diphosphate + (S)-3-Methyl-2-oxopentanoic acid and 2-Methyl-1-hydroxybutyl-ThPP. (S)-3-Methyl-2-oxopentanoic acid + Thiamin diphosphate <=> 2-Methyl-1-hydroxybutyl-ThPP + CO2 (R07603, EC 1.2.4.4). Catalysed by 2-oxoisovalerate dehydrogenase E1 component: FTO74_11325.
* Links 2-Methyl-1-hydroxybutyl-ThPP + Enzyme N6-(lipoyl)lysine and Thiamin diphosphate + [Dihydrolipoyllysine-residue (2-methylpropanoyl)transferase] S-(2-methylbutanoyl)dihydrolipoyllysine. 2-Methyl-1-hydroxybutyl-ThPP + Enzyme N6-(lipoyl)lysine <=> [Dihydrolipoyllysine-residue (2-methylpropanoyl)transferase] S-(2-methylbutanoyl)dihydrolipoyllysine + Thiamin diphosphate (R07604, EC 1.2.4.4). Catalysed by 2-oxoisovalerate dehydrogenase E1 component: FTO74_11325.

Modules complete in this genome:
* Glycine cleavage system (M00621)
* Pyruvate oxidation, pyruvate => acetyl-CoA (M00307)
* Lipoic acid biosynthesis, plants and bacteria, octanoyl-ACP => dihydrolipoyl-E2/H (M00881)
